One subsystem of AGORA2 Campylobacter subantarcticus LMG 24377, a genome-scale metabolic model of Campylobacter subantarcticus LMG 24377, version 2.01: 5 reactions and 2 genes.

reaction | equation | compartment | EC | gene rule | PMID
5-Nucleotidase (dUMP) | dUMP + H2O -> Deoxyuridine + phosphate | cytosol | 3.1.3.5, 3.1.3.89 | CSUB8523_RS08350 or CSUB8523_RS08350 or CSUB8523_RS00880 | -
5-Nucleotidase (UMP) | H2O + UMP -> phosphate + Uridine | cytosol | 3.1.3.5 | CSUB8523_RS08350 or CSUB8523_RS00880 | -
5-Nucleotidase (dCMP) | dCMP + H2O -> Deoxycytidine + phosphate | cytosol | 3.1.3.5, 3.1.3.89 | CSUB8523_RS08350 or CSUB8523_RS00880 | -
5-Nucleotidase (CMP) | CMP + H2O -> Cytidine + phosphate | cytosol | 3.1.3.5, 3.1.3.91 | CSUB8523_RS08350 or CSUB8523_RS00880 | -
5-Nucleotidase (dTMP) | dTMP + H2O -> phosphate + Thymidine | cytosol | 3.1.3.35, 3.1.3.5, 3.1.3.89 | CSUB8523_RS08350 or CSUB8523_RS00880 | -

Genes: CSUB8523_RS08350, CSUB8523_RS00880

Subsystem: Pyrimidine catabolism